PLCG2
Organism: Homo sapiens

Predicted complexes listed under this subunit:
PLCG2, SLC35A2 [hu.MAP3]
PLCG2, SLC35A2, NETO2, TMED6 [hu.MAP3]